One subsystem of EMBL GEMs Hydrogenovibrio halophilus DSM 15072, a genome-scale metabolic model of Hydrogenovibrio halophilus DSM 15072: 4 reactions and 5 genes.
The model file names no subsystems; reactions are grouped by the subsystem or pathway that their identifiers have in BiGG, VMH, KEGG or MetaCyc, so a group may be only a fragment of its pathway.

1. Glutamine synthetase, EC 6.3.1.2
   ATP + L-Glutamate + Ammonium -> ADP + L-Glutamine + H+ + Phosphate  (cytosol)
   Genes: WP_019894434.1

2. Glutaminase, EC 6.3.5.5
   L-Glutamine + H2O -> L-Glutamate + Ammonium  (cytosol)
   Genes: WP_019896342.1

3. Glutamate dehydrogenase (NADP), EC 1.4.1.4
   L-Glutamate + H2O + Nicotinamide adenine dinucleotide phosphate <-> 2-Oxoglutarate + H+ + Nicotinamide adenine dinucleotide phosphate - reduced + Ammonium  (cytosol)
   Genes: WP_019895784.1

4. Glutamate synthase (NADPH), EC 1.4.1.13
   2-Oxoglutarate + L-Glutamine + H+ + Nicotinamide adenine dinucleotide phosphate - reduced -> 2 L-Glutamate + Nicotinamide adenine dinucleotide phosphate  (cytosol)
   Genes: WP_019895527.1 and WP_019895528.1

Subsystem: Glutamate metabolism